Beta-alanine metabolism in Lachnospiraceae nov ERR1022341
Subsystem of AGORA2 Lachnospiraceae nov ERR1022341, a genome-scale metabolic model of Lachnospiraceae nov ERR1022341, version 2.01. It holds 3 reactions and 1 gene.
Reactions are grouped by the subsystem they have in other AGORA2 strains.

1. Aminobutyraldehyde Dehydrogenase, EC 1.2.1.-, 1.2.1.19, 1.2.1.3
   4-Aminobutanal + Water + Nicotinamide adenine dinucleotide -> 4-Aminobutanoate + 2 proton + Nicotinamide adenine dinucleotide - reduced  (cytoplasm)
   Genes: ERR1022341.contigs.RAST.CDS.3156

2. 4-Aminobutyraldehyde:nad[c]+ oxidoreductase, EC 1.2.1.3
   4-Aminobutanal + Water + Nicotinamide adenine dinucleotide phosphate <-> 4-Aminobutanoate + 2 proton + Nicotinamide adenine dinucleotide phosphate - reduced  (cytoplasm)
   Genes: ERR1022341.contigs.RAST.CDS.3156

3. Beta-Aminopropion Aldehyde:NAD+ Oxidoreductase
   beta-Aminopropion aldehyde + Water + Nicotinamide adenine dinucleotide -> beta-alanine + 2 proton + Nicotinamide adenine dinucleotide - reduced  (cytoplasm)
   Genes: ERR1022341.contigs.RAST.CDS.3156